AGORA2 Rothia aeria F0474: Tryptophan metabolism
Organism: Rothia aeria F0474
8 reactions and 10 genes.

1. anthranilate synthase (ANS), EC 4.1.3.27
   chorismate + L-glutamine -> anthranilate + L-glutamate + proton + Pyruvate  (cytosol)
   Genes: 1125724.3.7_2.peg
   MetaNetX MNXR32743

2. anthranilate phosphoribosyltransferase (ANPRT), EC 2.4.2.18
   anthranilate + 5-Phospho-alpha-D-ribose 1-diphosphate -> Diphosphate + N-(5-Phospho-D-ribosyl)anthranilate  (cytosol)
   Genes: 1125724.3.230_5.peg
   MetaNetX MNXR68365

3. phosphoribosylanthranilate isomerase (PRAI), EC 5.3.1.24
   N-(5-Phospho-D-ribosyl)anthranilate <-> 1-(2-Carboxyphenylamino)-1-deoxy-D-ribulose 5-phosphate  (cytosol)
   Genes: 1125724.3.1963_7.peg
   MetaNetX MNXR4422

4. indole-3-glycerol-phosphate synthase (IGPS), EC 4.1.1.48
   1-(2-Carboxyphenylamino)-1-deoxy-D-ribulose 5-phosphate + proton -> C-(3-Indolyl)-glycerol 3-phosphate + Carbon dioxide + Water  (cytosol)
   Genes: 1125724.3.937_9.peg
   MetaNetX MNXR3091

5. tryptophan synthase (indoleglycerol phosphate) (TRPS1), EC 4.2.1.20
   C-(3-Indolyl)-glycerol 3-phosphate + L-serine -> Glyceraldehyde 3-phosphate + Water + L-tryptophan  (cytosol)
   Genes: 1125724.3.938_11.peg or 1125724.3.939_10.peg
   MetaNetX MNXR7565

6. tryptophan synthase (indoleglycerol phosphate) (TRPS3), EC 4.1.2.8, 4.2.1.20
   C-(3-Indolyl)-glycerol 3-phosphate -> Glyceraldehyde 3-phosphate + Indole  (cytosol)
   Genes: 1125724.3.peg.938 or 1125724.3.peg.939

7. tryptophan synthase (indole) (TRPS2), EC 4.2.1.122, 4.2.1.20
   Indole + L-serine -> Water + L-tryptophan  (cytosol)
   Genes: 1125724.3.peg.938 or 1125724.3.peg.939

8. anthranilate synthase 2 (ANS2), EC 4.1.3.27
   chorismate + Ammonium -> anthranilate + Water + proton + Pyruvate  (cytosol)
   Genes: 1125724.3.peg.7 or 1125724.3.peg.934
   MetaNetX MNXR81688

Genes: 1125724.3.230_5.peg, 1125724.3.7_2.peg, 1125724.3.peg.7, 1125724.3.peg.934, 1125724.3.937_9.peg, 1125724.3.1963_7.peg, 1125724.3.938_11.peg, 1125724.3.939_10.peg, 1125724.3.peg.938, 1125724.3.peg.939